A KEGG organism pathway
Organism: Paracoccus liaowanqingii (Prokaryotes > Bacteria > Alphaproteobacteria > Paracoccus)
Projected from a reference pathway through KEGG orthologs, so not all of it need apply to this organism.
Only part of this genome's gene assignments is listed here.

## Reaction sequence 1 (genes listed for only part of it)
1. Nitrate => Nitrite. Reaction R00791 or R00794 or R00796 or R00798.
2. Nitrite => Ammonia. Ammonia + 3 NAD+ + 2 H2O <=> Nitrite + 3 NADH + 3 H+ (R00787, EC 1.7.1.4). Catalysed by nitrite reductase [NAD(P)H] small subunit: nirD (E4191_15655), nirD (E4191_17530); nitrite reductase [NAD(P)H] large subunit: E4191_15660, E4191_17525. Alternatively: Ammonia + 3 NADP+ + 2 H2O <=> Nitrite + 3 NADPH + 3 H+ (R00789, EC 1.7.1.4). Catalysed by nitrite reductase [NAD(P)H] small subunit: nirD; nitrite reductase [NAD(P)H] large subunit: E4191_15660, E4191_17525.

## Further reactions
  Ammonia => L-Glutamine. ATP + L-Glutamate + Ammonia <=> ADP + Orthophosphate + L-Glutamine (R00253, EC 6.3.1.2). Catalysed by glutamine synthetase: glnA (E4191_07080), E4191_09660, E4191_11800, E4191_12475, E4191_17240.
  L-Glutamate <=> Ammonia. L-Glutamate + NAD+ + H2O <=> 2-Oxoglutarate + Ammonia + NADH + H+ (R00243, EC 1.4.1.3). Catalysed by glutamate dehydrogenase (NAD(P)+): E4191_01840.
  L-Glutamate <=> Ammonia. L-Glutamate + NADP+ + H2O <=> 2-Oxoglutarate + Ammonia + NADPH + H+ (R00248, EC 1.4.1.13, 1.4.1.3). Catalysed by glutamate dehydrogenase (NAD(P)+): E4191_01840; glutamate synthase (NADPH) large chain: gltB (E4191_14420); glutamate synthase (NADPH) small chain: E4191_14430.
  L-Glutamine => L-Glutamate. 2 L-Glutamate + NADP+ <=> L-Glutamine + 2-Oxoglutarate + NADPH + H+ (R00114, EC 1.4.1.13). Catalysed by glutamate synthase (NADPH) large chain: gltB; glutamate synthase (NADPH) small chain: E4191_14430.
  CO2 => HCO3-. HCO3- + H+ <=> CO2 + H2O (R10092, EC 4.2.1.1). Catalysed by carbonic anhydrase: E4191_15240.
  HCO3- + Cyanate => Carbamate. Cyanate + H+ + HCO3- <=> CO2 + Carbamate (R03546, EC 4.2.1.104). Catalysed by cyanate lyase: cynS (E4191_10440).
  2-Nitropropane => Nitrite. Ethylnitronate + Oxygen + Reduced FMN <=> Acetaldehyde + Nitrite + FMN + H2O (R00025, EC 1.13.12.16). Catalysed by nitronate monooxygenase: E4191_01290, E4191_06100.
  Formamide => Ammonia + Formate. Formamide + H2O <=> Formate + Ammonia (R00524, EC 3.5.1.49). Catalysed by formamidase: E4191_17070.

## Other genes on the map
  E4191_10460: ABC transporter substrate-binding protein [K15576]
  E4191_15675: bicarbonate-binding protein [K15576]
  ntrB (E4191_10455): nitrate ABC transporter permease [K15577]
  ntrB (E4191_15670): nitrate ABC transporter permease [K15577]
  E4191_10450: ABC transporter ATP-binding protein [K15578; EC 7.3.2.4]
  E4191_15665: ABC transporter ATP-binding protein [K15578; EC 7.3.2.4]

Name of this pathway: Nitrogen metabolism - Paracoccus liaowanqingii
KEGG pathway plia00910
Class: Metabolism > Energy metabolism

## Modules complete in this genome
  Assimilatory nitrate reduction, nitrate => ammonia (M00531)
